L-fucose degradation in Pauljensenia hongkongensis

Class: Carbohydrate degradation. Proteins placed by automatic annotation (unreviewed entries).

Sub-pathway: L-lactaldehyde and glycerone phosphate from L-fucose
Step 1 of 3: L-fucose isomerase (EC 5.3.1.25). Genes: fucI (BH719_08825, A0A1D8B449)
  L-fucose = L-fuculose [RHEA:17233]
